Protein translocation > nucleus
Triticum dicoccoides, MapMan bin assignment (PLAZA 5.0)

Identifier: 23.5
Parent bin: Protein translocation
Child terms with annotated genes: Protein translocation > nucleus > nucleocytoplasmic transport (145)

Protein translocation > nucleus > nucleocytoplasmic transport (145):
TRIDC6BG054350, TRIDC6BG057380, LOC119302208, LOC119362354, LOC119315189, TRIDC1AG060830, TRIDC6AG040020, LOC119268142, TRIDC4AG042770, LOC119275611, TRIDC5BG065740, TRIDC2BG078020, TRIDC4AG048130, LOC119300868, TRIDC3BG046040, LOC119326759, TRIDC3AG034250-84053, LOC119320197, LOC119319116, LOC119267834, LOC119276129, LOC119339136, TRIDC3AG047410, LOC119267832, TRIDC3AG021560,
LOC119362234, LOC119340176, TRIDC5AG020300, TRIDC1BG011180, TRIDC3BG068030, TRIDC1BG069730, TRIDC7BG041690, TRIDC4BG041990, TRIDC1AG008960, TRIDC4AG015270, LOC119285180, TRIDC2AG061950, TRIDC5BG018740, LOC119276299, LOC119360535, LOC119327942, LOC119291581, TRIDC4BG042220, LOC119362319, LOC119353138, TRIDC6AG046660, TRIDC4BG027290, TRIDC2AG039640, LOC119353201, LOC119317266,
TRIDC3AG060210, LOC119284994, LOC119277903, LOC119340131, LOC119295674, TRIDC5AG012680, LOC119286049, LOC119279001, LOC119295002, TRIDC6BG032310, LOC119360807, TRIDC6BG046920, TRIDC3BG038680, TRIDC7BG017150, LOC119271877, LOC119275711, LOC119307738, LOC119336539, TRIDC5AG061690, TRIDC1AG009040, LOC119365435, LOC119353230, TRIDC1BG018240, LOC119340049, LOC119276828,
LOC119336034, LOC119268413, TRIDC4BG006210, LOC119341883, LOC119286735, TRIDC5AG037270, LOC119275369, TRIDC2AG034900, LOC119330688, LOC119295740, TRIDC3BG059750, TRIDC5BG083530, TRIDC1BG057180, LOC119305112, TRIDC4AG020300, LOC119267459, LOC119268008, TRIDC2BG091280, TRIDC2AG082250, TRIDC2BG035420, TRIDC3AG029050, LOC119307375, LOC119311013, TRIDC5BG034080, TRIDC1AG023460,
LOC119334677, LOC119272738, TRIDC3BG053040, TRIDC4BG033700, TRIDC5AG058450, LOC119307412, TRIDC5BG039320, LOC119353815, LOC119302979, TRIDC1BG011210, LOC119328591, TRIDC7AG052160, TRIDC4BG038480, TRIDC2BG042570, TRIDC1BG028370, TRIDC1AG050330, LOC119316968, TRIDC5BG014520, LOC119276194, LOC119284590, LOC119332828, TRIDC3AG046750, LOC119268991, LOC119269631, LOC119359585,
LOC119359794, LOC119353161, LOC119343328, TRIDC3BG030220, TRIDC2BG025650, LOC119296419, TRIDC3AG034250-84604, TRIDC1AG033640, LOC119285412, LOC119299823, TRIDC5BG062630, LOC119285723, LOC119311653, LOC119357755, TRIDC6AG049060, LOC119268872, TRIDC5BG082970, LOC119275713, LOC119361702, LOC119296114
